MapMan bin: Lipid metabolism > glycerolipid biosynthesis > phosphatidylethanolamine
Species: Oryza brachyantha
Database: MapMan bin assignment (PLAZA 5.0)
Identifier: 5.2.4
Parent bin: Lipid metabolism > glycerolipid biosynthesis
Child terms with annotated genes: Lipid metabolism > glycerolipid biosynthesis > phosphatidylethanolamine > CDP-ethanolamine pathway (7); Lipid metabolism > glycerolipid biosynthesis > phosphatidylethanolamine > extramitochondrial phosphatidylserine decarboxylation pathway (1); Lipid metabolism > glycerolipid biosynthesis > phosphatidylethanolamine > mitochondrial phosphatidylserine decarboxylation pathway (8); Lipid metabolism > glycerolipid biosynthesis > phosphatidylethanolamine > lyso-phosphatidylethanolamine acyltransferase (LPEAT) (3)

Lipid metabolism > glycerolipid biosynthesis > phosphatidylethanolamine > CDP-ethanolamine pathway (7):
- LOC102709707 (choline/ethanolaminephosphotransferase 1-like)
- LOC102713448 (serine decarboxylase 1)
- LOC102720357 (probable ethanolamine kinase)
- LOC102721101 (ethanolamine-phosphate cytidylyltransferase-like)
- OB06G16080
- OB11G11100
- OB12G11300

Lipid metabolism > glycerolipid biosynthesis > phosphatidylethanolamine > extramitochondrial phosphatidylserine decarboxylation pathway (1):
PSD2

Lipid metabolism > glycerolipid biosynthesis > phosphatidylethanolamine > mitochondrial phosphatidylserine decarboxylation pathway (8):
LOC102699859 LOC102703998 LOC102704499 LOC102718070 LOC102720072 LOC102723026 OB02G37440 OB03G47550

Lipid metabolism > glycerolipid biosynthesis > phosphatidylethanolamine > lyso-phosphatidylethanolamine acyltransferase (LPEAT) (3):
LOC102718000, LOC102720756, OB05G21200
